MapMan bin: Chromatin organisation > post-translational histone modification > PRC1 bifunctional histone ubiquitination and methylation reader complex > core components > LHP1 modification reader activity > substrate(LHP1) adaptor of regulatory CUL3-BTB ubiquitin ligase
Species: Cucumis sativus
Database: MapMan bin assignment (MapMan store resource 536)
Identifier: 12.3.4.1.3.3
Parent bin: Chromatin organisation > post-translational histone modification > PRC1 bifunctional histone ubiquitination and methylation reader complex > core components > LHP1 modification reader activity

Genes assigned to this bin (1):
- csav3_7g022150
